Organism: Saccharomyces cerevisiae x Saccharomyces kudriavzevii VIN7. Proteins placed by automatic annotation (unreviewed entries).

Sub-pathway: 5-phospho-alpha-D-ribose 1-diphosphate from D-ribose 5-phosphate (route I)
Step 1 of 1: ribose-phosphate diphosphokinase (EC 2.7.6.1). Genes: VIN7_0115 (H0GC34), VIN7_1384 (H0GF80), VIN7_2091 (H0GHA6), VIN7_2845 (H0GJK1), VIN7_4388 (H0GN61), VIN7_5468 (H0GR02), VIN7_6743 (H0GTZ5), VIN7_7461 (H0GVK8), VIN7_9807 (H0H0T9)
  D-ribose 5-phosphate + ATP = 5-phospho-alpha-D-ribose 1-diphosphate + AMP + H(+) [RHEA:15609]

Pathway: 5-phospho-alpha-D-ribose 1-diphosphate biosynthesis (metabolic intermediate biosynthesis) in Saccharomyces cerevisiae x Saccharomyces kudriavzevii VIN7.
